myo-inositol biosynthesis

Organism: Carica papaya
Source: PapayaCyc enzyme list, placed on PMN pathways by enzyme name (computationally predicted pathway/genome database)

Identifier: PWY-2301
Pathway class: Cyclitol Biosynthesis
Evidence in the reference record: computational

Summary (from the reference record of this pathway):
Inositol is the generic name for 1,2,3,4,5,6-cyclohexanehexol. Epimerization of the six hydroxyl groups results in nine stereoisomers. myo-Inositol is the physiologically most common tereoisomer and is abundantly (but not universally) distributed throughout much of the biological system. myo-Inositol is an essential polyol in eukaryotes, where its phospholipid derivative phosphatidylinositol (PI) is an important constituent of phospholipid membranes. PI is also cleaved by phospholipase C to generate inositol phosphate (IP) and diacyglycerol, both of which are central cell signalling molecules. In prokaryotes inositol is not as widely spread as in eukaryotes. While it is commonly found in archaebacteria, where its derivatives serve an important role in osmotic protection at high temperatures [PMID 12220406], it is absent (or present in very low amounts) from most eubacteria, with the exception of the Actinomycetales group, which includes the streptomycetes, corynebacteria and mycobacteria. In these organisms a phosphorylated inositol is an intermediate in the synthesis of a major thiol called mycothiol [PMID 11544359]. Mycothiol is important in maintaining the redox balance in the cell, in protection from oxidative stress, and in cysteine storage. In addition, the corynebacteria and mycobacteria produce several cell wall lipoglycans from PI. In these compounds the lipid moieties which are attached to the PI act as anchors in the cell envelope. PI-containing molecules have been shown to be essential for growth of the fast-growing species Mycobacterium smegmatis, as mutants lacking PI synthase are not viable [PMID 10889206]. In most other eubacteria inositol compounds (small soluble molecules or lipids) are undetected or represent very minor components. Earlier work found that various strains of Escherichia coli, Salmonella enterica enterica serovar Typhimurium and Pseudomonas sp. did not contain any PI [PMID 4552305, 844323]. Later work discovered readily measurable amounts of PI and PI synthase in Pseudomonas syringae, Pantoea agglomerans, and Ice+ strains of Escherichia coli (these are strains that promote ice-nucleation) [PMID 1848220]. However, phosphatidylinositol in these Escherichia coli strains represents less than 0.01% of total phospholipid in the cells [PMID 1848220]. In all myo-inositol-producing organisms studied to date myo-inositol is produced via dephosphorylation of L-myo-inositol 1-phosphate, which is generated from glucose 6-phosphate in a rate-limiting step by L-myo-inositol 1-phosphate synthase (MIPS).

Reactions in order:
1. D-glucopyranose 6-phosphate => 1D-myo-inositol 3-monophosphate (EC 5.5.1.4; MYO-INOSITOL-1-PHOSPHATE-SYNTHASE-RXN)
   enzyme: inositol-3-phosphate synthase, encoded by EVM.TU.SUPERCONTIG_557.2
2. 1D-myo-inositol 3-monophosphate + H2O => myo-inositol + phosphate (EC 3.1.3.25; MYO-INOSITOL-1OR-4-MONOPHOSPHATASE-RXN)
   no enzyme is linked to this step in the database

Genes (1): EVM.TU.SUPERCONTIG_557.2
